Organism: Atta cephalotes. Proteins placed by automatic annotation (unreviewed entries).

Member: L-serine-phosphatidylethanolamine phosphatidyltransferase (EC 2.7.8.29). Genes: 105621625 (A0A158NLS4)
  a 1,2-diacyl-sn-glycero-3-phosphoethanolamine + L-serine = a 1,2-diacyl-sn-glycero-3-phospho-L-serine + ethanolamine [RHEA:27606]

Pathway: phosphatidylserine biosynthesis (phospholipid metabolism) in Atta cephalotes.
